Organism: Halorubrum lacusprofundi ATCC 49239. Proteins placed by automatic annotation (unreviewed entries).

Sub-pathway: GMP from XMP (L-Gln route)
Step 1 of 1: GMP synthase (glutamine-hydrolyzing) (EC 6.3.5.2). Genes: guaAA (Hlac_0571, B9LTN9)
  XMP + L-glutamine + ATP + H2O = GMP + L-glutamate + AMP + diphosphate + 2 H(+) [RHEA:11680]

Pathway: GMP biosynthesis (purine metabolism) in Halorubrum lacusprofundi ATCC 49239.
